Organism: Lotus japonicus
Source: MapMan bin assignment (MapMan store resource 543)

Genes assigned to this bin (1):
- lotjagi3g1v0107500

MapMan bin: Lipid metabolism > lipid trafficking > endoplasmic reticulum-plastid lipid transfer > TGD lipid importer complex > permease component TGD1
Identifier: 5.7.3.2.1
Parent bin: Lipid metabolism > lipid trafficking > endoplasmic reticulum-plastid lipid transfer > TGD lipid importer complex
